L-methionine biosynthesis via de novo pathway in Buchananella hordeovulneris

Class: Amino-acid biosynthesis. Proteins placed by automatic annotation (unreviewed entries).

Sub-pathway: L-homoserine from L-aspartate
Step 1 of 3: aspartate kinase (EC 2.7.2.4). Genes: BSZ40_08845 (A0A1Q5PUB8)
  L-aspartate + ATP = 4-phospho-L-aspartate + ADP [RHEA:23776]
Step 2 of 3: aspartate-semialdehyde dehydrogenase (EC 1.2.1.11). Genes: asd (BSZ40_08850, A0A1Q5PUP8)
  L-aspartate 4-semialdehyde + phosphate + NADP(+) = 4-phospho-L-aspartate + NADPH + H(+) [RHEA:24284]
Step 3 of 3: homoserine dehydrogenase (EC 1.1.1.3). Genes: BSZ40_06195 (A0A1Q5PW53)
  L-homoserine + NAD(+) = L-aspartate 4-semialdehyde + NADH + H(+) [RHEA:15757]
  L-homoserine + NADP(+) = L-aspartate 4-semialdehyde + NADPH + H(+) [RHEA:15761]

Sub-pathway: L-methionine from L-homocysteine (MetE route)
Step 1 of 1: 5-methyltetrahydropteroyltriglutamate--homocysteine S-methyltransferase (EC 2.1.1.14). Genes: metE (BSZ40_10610, A0A1Q5PTJ5)
  5-methyltetrahydropteroyltri-L-glutamate + L-homocysteine = tetrahydropteroyltri-L-glutamate + L-methionine [RHEA:21196]

Sub-pathway: O-acetyl-L-homoserine from L-homoserine
Step 1 of 1: homoserine O-acetyltransferase (EC 2.3.1.31). Genes: metXA (BSZ40_00470, A0A1Q5PYL6)
  L-homoserine + acetyl-CoA = O-acetyl-L-homoserine + CoA [RHEA:13701]
